L-valine degradation in Rhizoctonia solani

Class: Amino-acid degradation. Proteins placed by automatic annotation (unreviewed entries).

Member: 3-hydroxyisobutyrate dehydrogenase (EC 1.1.1.31). Genes: hibA (RSOLAG22IIIB_01848, A0A0K6GB50)
  3-hydroxy-2-methylpropanoate + NAD(+) = 2-methyl-3-oxopropanoate + NADH + H(+) [RHEA:17681]
